Borreliella burgdorferi B31

Carbohydrate-active enzymes of this genome, by CAZy family (locus or protein name [GenBank protein]).
Taxonomy ID: 224326
Lineage: cellular organisms; Bacteria; Pseudomonadati; Spirochaetota; Spirochaetia; Spirochaetales; Borreliaceae; Borreliella; Borreliella burgdorferi
Glycoside Hydrolases (GH) in 6 proteins; GlycosylTransferases (GT) in 6 proteins; Carbohydrate Esterases (CE) in 1 proteins

GH3
  BB0620 [AAC66976.1]
  BB0002 [AAC66400.1]
GH23
  BB0259 [AAC66641.2]
GH63
  BB0381 [AAC66759.1]
GH77
  amylomaltase (MalQ;BB0166) [AAC66547.1]
GHnc
  BB_0531 [AAC66906.1]
GT2
  BB0572 (LgtD) [AAC66931.1]
GT4
  BB0454 [AAC66815.1]
GT28
  MurG (BB0767) [AAC67113.1]
GT51
  BB0732 [AAC67082.1]
GT119
  BB_0719 (MrdB) [AAC67055.2]
  BB_0302 (FtsW) [AAC66646.2]
CE9
  BB0151 or NagA [AAC66539.1]